Complex: Predicted complex ROPN1L-RSPH14-RSPH3-SPA17
Organism: Homo sapiens
Complex Portal accession: CPX-23933

Components:
SPA17 (Sperm surface protein Sp17, UniProt Q15506)
RSPH3 (Radial spoke head protein 3 homolog, UniProt Q86UC2)
ROPN1L (Ropporin-1-like protein, UniProt Q96C74)
RSPH14 (Radial spoke head 14 homolog, UniProt Q9UHP6)

hu.MAP: huMAP3_11919.1
Evidence: machine learning method evidence used in automatic assertion (ECO:0008004)